Inorganic Ion Transport and Metabolism in Jeotgalibacillus soli Cunha et al 2012 P9
Subsystem of EMBL GEMs Jeotgalibacillus soli Cunha et al 2012 P9, a genome-scale metabolic model of Jeotgalibacillus soli Cunha et al 2012 P9. It holds 20 reactions and 6 genes.
The model file names no subsystems; reactions are grouped by the subsystem or pathway that their identifiers have in BiGG, VMH, KEGG or MetaCyc, so a group may be only a fragment of its pathway.

- Calcium [cytosol] + Sodium [periplasm] <-> Sodium [cytosol] + Calcium [periplasm]. Calcium / sodium antiporter (1:1), encoded by WP_041085796.1.
- Cadmium [periplasm] -> Cadmium [cytosol]. Cadmium (+2) transport in via permease (no H+), encoded by WP_041088666.1.
- H+ [cytosol] + 2 Chloride [periplasm] -> 2 Chloride [cytosol] + H+ [periplasm]. Chloride transport out via proton antiport (2:1) (periplasm), no gene assigned.
- Co2+ [periplasm] -> Co2+ [cytosol]. Cobalt transport in via permease (no H+), encoded by WP_041088666.1.
- Cu2+ [periplasm] -> Cu2+ [cytosol]. Copper transport in via permease (no H+), encoded by WP_041088666.1.
- Reduced FMN + Isethionic acid + O2 -> FMN + Glycolaldehyde + H+ + H2O + Sulfite in the cytosol. FMNH2-dependent monooxygenase (EC 1.14.14.5), encoded by WP_041086838.1.
- Reduced FMN + Methanesulfonate + O2 -> Formaldehyde + FMN + H+ + H2O + Sulfite in the cytosol. FMNH2-dependent monooxygenase (methanesulfonate) (EC 1.14.14.5), encoded by WP_041086838.1.
- Ethanesulfonate + Reduced FMN + O2 -> Acetaldehyde + FMN + H+ + H2O + Sulfite in the cytosol. FMNH2-dependent monooxygenase (ethanesulfonate), encoded by WP_041086838.1.
- Butanesulfonate + Reduced FMN + O2 -> Butanal + FMN + H+ + H2O + Sulfite in the cytosol. FMNH2-dependent monooxygenase (butanesulfonate) (EC 1.14.14.5), encoded by WP_041086838.1.
- Reduced FMN + O2 + Sulfoacetate -> FMN + Glyoxylate + H+ + H2O + Sulfite in the cytosol. FMNH2-dependent monooxygenase (sulfoacetate), encoded by WP_041086838.1.
- ATP [cytosol] + H2O [cytosol] + Fe2+ [periplasm] -> ADP [cytosol] + Fe2+ [cytosol] + H+ [cytosol] + Phosphate [cytosol]. Iron (II) transport via ABC system (periplasm), encoded by WP_084220139.1.
- Fe2+ [periplasm] -> Fe2+ [cytosol]. Iron (+2) transport in via permease (no H+), encoded by WP_041088666.1.
- ATP [cytosol] + H2O [cytosol] + Magnesium [periplasm] -> ADP [cytosol] + H+ [cytosol] + Magnesium [cytosol] + Phosphate [cytosol]. Magnesium (Mg+2) ABC transporter (ubtake, periplasm) (EC 3.6.3.2), encoded by WP_041091139.1.
- Mn2+ [periplasm] -> Mn2+ [cytosol]. Manganese transport in via permease (no H+), encoded by WP_041088666.1.
- ATP [cytosol] + H2O [cytosol] + Molybdate [periplasm] -> ADP [cytosol] + H+ [cytosol] + Molybdate [cytosol] + Phosphate [cytosol]. Molybdate transport via ABC system (periplasm) (EC 3.6.3.29), no gene assigned.
- Sodium [cytosol] + H+ [periplasm] -> H+ [cytosol] + Sodium [periplasm]. Sodium transport out via proton antiport (cytoplasm to periplasm), encoded by WP_041086864.1.
- Ammonium [periplasm] <-> Ammonium [cytosol]. Ammonia reversible transport (periplasm), spontaneous (no gene).
- H+ [periplasm] + Phosphate [periplasm] <-> H+ [cytosol] + Phosphate [cytosol]. Phosphate reversible transport via symport (periplasm), no gene assigned.
- H+ [periplasm] + Sulfate [periplasm] -> H+ [cytosol] + Sulfate [cytosol]. Sulfate transport in via proton symport (periplasm to cytoplasm), no gene assigned.
- Zinc [periplasm] -> Zinc [cytosol]. Zinc transport in via permease (no H+), encoded by WP_041088666.1.